FMN biosynthesis in Marixanthomonas spongiae

Class: Cofactor biosynthesis. Proteins placed by automatic annotation (unreviewed entries).

Sub-pathway: FMN from riboflavin (ATP route)
Step 1 of 1: riboflavin kinase (EC 2.7.1.26); FAD synthase (EC 2.7.7.2). Genes: DDV96_10470 (A0A2U0HZD1)
  riboflavin + ATP = FMN + ADP + H(+) [RHEA:14357]
  FMN + ATP + H(+) = FAD + diphosphate [RHEA:17237]
